Flavonoid biosynthesis

Organism: Beta vulgaris
Source: Plant Reactome R-BVU-1119531; GO: flavonoid biosynthetic process (GO:0009813)

Inferred computationally, by protein orthology, from the curated rice pathway; names of forms and residue numbers follow that pathway's proteins.

Parent pathway: Secondary metabolism

Steps (the source gives no order):

1. Naringenin-chalcone synthase
Inputs: 4-coumaroyl-CoA + coumaroyl-CoA + 3 Mal-CoA
Outputs: apigenin + 3 CO2 + 4 CoA-SH
Location: cytosol
Catalysed by: Homologues of chalcone synthase (LOC_OS11G32650.1), naringenin-chalcone synthase activity (EC 2.3.1.74)
Where:
  Mal-CoA = malonyl-CoA(5-)
  CoA-SH = coenzyme A(4-)
  Homologues of chalcone synthase (LOC_OS11G32650.1) = any of LOC104905366, LOC104897651, LOC109136247, LOC104905365, LOC104903734, LOC104905367

2. Naringenin 3-dioxygenase
Inputs: naringenin + O2 + 2OG
Outputs: CO2 + SUCCA + dihydrokaempferol
Location: cytosol
Catalysed by: BVRB_6g130650, flavanone 3-dioxygenase activity (EC 1.14.11.9)
Where:
  naringenin = (S)-naringenin
  2OG = 2-oxoglutarate(2-)
  SUCCA = succinate(2-)

3. 4-coumaroyl-CoA+coumaroyl-CoA+malonyl-CoA+NADPH->isoliquiritigenin+coenzyme A+CO2+NADP++H2O
Inputs: 4-coumaroyl-CoA + coumaroyl-CoA + NADPH + 3 Mal-CoA + H+
Outputs: isoliquiritigenin + 3 CO2 + NADP+ + H2O + 4 CoA-SH
Location: cytosol
Catalysed by: Homologues of chalcone synthase (LOC_OS11G32650.1), acyltransferase activity, transferring groups other than amino-acyl groups (EC 2.3.1)

Members (7): BVRB_6g130650, LOC104897651, LOC104903734, LOC104905365, LOC104905366, LOC104905367, LOC109136247